Isopentenyl diphosphate biosynthesis via mevalonate pathway in Poecilia mexicana

Class: Isoprenoid biosynthesis. Proteins placed by automatic annotation (unreviewed entries).

Sub-pathway: isopentenyl diphosphate from (R)-mevalonate
Step 1 of 3: mevalonate kinase (EC 2.7.1.36). Genes: ENSPMEG00000020506.1 (A0A3B3YZX9)
  (R)-mevalonate + ATP = (R)-5-phosphomevalonate + ADP + H(+) [RHEA:17065]
Step 2 of 3: phosphomevalonate kinase (EC 2.7.4.2). Genes: ENSPMEG00000013934.1 (A0A3B3YNR0)
  (R)-5-phosphomevalonate + ATP = (R)-5-diphosphomevalonate + ADP [RHEA:16341]
